ecModel_batch_curated (Yeast-Species-GEMs, ec_Tetrapisispora_blattae_GEM): Reactions with no subsystem (part 5 of 20)
Organism: Henningerozyma blattae
3507 reactions and 612 genes.

- inositol phosphomannosylinositol phosphoceramide D (C24) [Golgi] => 1.34653 inositol phosphomannosylinositol phosphoceramide backbone [Golgi] + 0.284483 C18:0 chain [cytoplasm] + 0.368644 C24:0 chain [cytoplasm]. inositol phosphomannosylinositol phosphoceramide D (C24) [Golgi] SLIME rxn, no gene assigned. NOTES: pseudo-reaction part of the SLIMEr formalism (PR #112); units in mg/gDWh
- inositol phosphomannosylinositol phosphoceramide D (C24) [Golgi] => inositol phosphomannosylinositol phosphoceramide D (C24) [endoplasmic reticulum]. M(IP)2C transport, no gene assigned.
- inositol phosphomannosylinositol phosphoceramide D (C24) [endoplasmic reticulum] => inositol phosphomannosylinositol phosphoceramide D (C24) [Golgi]. M(IP)2C transport (reversible), no gene assigned.
- mannosylinositol phosphorylceramide D (C24) [Golgi] + 1-phosphatidyl-1D-myo-inositol (1-16:1, 2-16:1) [Golgi membrane] => inositol phosphomannosylinositol phosphoceramide D (C24) [Golgi] + diglyceride (1-16:1, 2-16:1) [Golgi membrane]. inositolphosphotransferase (PI (1-16:1, 2-16:1) MIPC-D (C24)) (EC 2.-.-.-), encoded by I2H694_TETBL.
- mannosylinositol phosphorylceramide D (C24) [Golgi] + 1-phosphatidyl-1D-myo-inositol (1-18:0, 2-16:1) [Golgi membrane] => inositol phosphomannosylinositol phosphoceramide D (C24) [Golgi] + diglyceride (1-18:0, 2-16:1) [Golgi membrane]. inositolphosphotransferase (PI (1-18:0, 2-16:1) MIPC-D (C24)) (EC 2.-.-.-), encoded by I2H694_TETBL.
- mannosylinositol phosphorylceramide D (C24) [Golgi] + 1-phosphatidyl-1D-myo-inositol (1-18:1, 2-16:1) [Golgi membrane] => inositol phosphomannosylinositol phosphoceramide D (C24) [Golgi] + diglyceride (1-18:1, 2-16:1) [Golgi membrane]. inositolphosphotransferase (PI (1-18:1, 2-16:1) MIPC-D (C24)) (EC 2.-.-.-), encoded by I2H694_TETBL.
- mannosylinositol phosphorylceramide D (C24) [Golgi] + 1-phosphatidyl-1D-myo-inositol (1-16:0, 2-18:1) [Golgi membrane] => inositol phosphomannosylinositol phosphoceramide D (C24) [Golgi] + diglyceride (1-16:0, 2-18:1) [Golgi membrane]. inositolphosphotransferase (PI (1-16:0, 2-18:1) MIPC-D (C24)) (EC 2.-.-.-), encoded by I2H694_TETBL.
- mannosylinositol phosphorylceramide D (C24) [Golgi] + 1-phosphatidyl-1D-myo-inositol (1-16:1, 2-18:1) [Golgi membrane] => inositol phosphomannosylinositol phosphoceramide D (C24) [Golgi] + diglyceride (1-16:1, 2-18:1) [Golgi membrane]. inositolphosphotransferase (PI (1-16:1, 2-18:1) MIPC-D (C24)) (EC 2.-.-.-), encoded by I2H694_TETBL.
- mannosylinositol phosphorylceramide D (C24) [Golgi] + 1-phosphatidyl-1D-myo-inositol (1-18:0, 2-18:1) [Golgi membrane] => inositol phosphomannosylinositol phosphoceramide D (C24) [Golgi] + diglyceride (1-18:0, 2-18:1) [Golgi membrane]. inositolphosphotransferase (PI (1-18:0, 2-18:1) MIPC-D (C24)) (EC 2.-.-.-), encoded by I2H694_TETBL.
- mannosylinositol phosphorylceramide D (C24) [Golgi] + 1-phosphatidyl-1D-myo-inositol (1-18:1, 2-18:1) [Golgi membrane] => inositol phosphomannosylinositol phosphoceramide D (C24) [Golgi] + diglyceride (1-18:1, 2-18:1) [Golgi membrane]. inositolphosphotransferase (PI (1-18:1, 2-18:1) MIPC-D (C24)) (EC 2.-.-.-), encoded by I2H694_TETBL.
- mannosylinositol phosphorylceramide D (C24) [Golgi] => 1.1044 mannosylinositol phosphorylceramide backbone [Golgi] + 0.284483 C18:0 chain [cytoplasm] + 0.368644 C24:0 chain [cytoplasm]. mannosylinositol phosphorylceramide D (C24) [Golgi] SLIME rxn, no gene assigned. NOTES: pseudo-reaction part of the SLIMEr formalism (PR #112); units in mg/gDWh
- mannosylinositol phosphorylceramide D (C24) [Golgi] => mannosylinositol phosphorylceramide D (C24) [endoplasmic reticulum]. MIPC transport, no gene assigned.
- mannosylinositol phosphorylceramide D (C24) [endoplasmic reticulum] => mannosylinositol phosphorylceramide D (C24) [Golgi]. MIPC transport (reversible), no gene assigned.
- GDP-alpha-D-mannose + inositol-P-ceramide D (C26) => GDP + mannosylinositol phosphorylceramide D (C26) in the Golgi. MIPC synthase (EC 2.-.-.-, 2.4.-.-), encoded by (I2H772_TETBL and I2H8C4_TETBL) or (I2H772_TETBL and I2GUP7_TETBL) or (I2H8Y5_TETBL and I2H8C4_TETBL) or (I2H8Y5_TETBL and I2GUP7_TETBL).
- mannosylinositol phosphorylceramide D (C26) [Golgi] + 1-phosphatidyl-1D-myo-inositol (1-16:0, 2-16:1) [Golgi membrane] => inositol phosphomannosylinositol phosphoceramide D (C26) [Golgi] + diglyceride (1-16:0, 2-16:1) [Golgi membrane]. inositolphosphotransferase (PI (1-16:0, 2-16:1) MIPC-D (C26)) (EC 2.-.-.-), encoded by I2H694_TETBL.
- inositol phosphomannosylinositol phosphoceramide D (C26) [Golgi] => 1.37458 inositol phosphomannosylinositol phosphoceramide backbone [Golgi] + 0.284483 C18:0 chain [cytoplasm] + 0.396698 C26:0 chain [cytoplasm]. inositol phosphomannosylinositol phosphoceramide D (C26) [Golgi] SLIME rxn, no gene assigned. NOTES: pseudo-reaction part of the SLIMEr formalism (PR #112); units in mg/gDWh
- inositol phosphomannosylinositol phosphoceramide D (C26) [Golgi] => inositol phosphomannosylinositol phosphoceramide D (C26) [endoplasmic reticulum]. M(IP)2C transport, no gene assigned.
- inositol phosphomannosylinositol phosphoceramide D (C26) [endoplasmic reticulum] => inositol phosphomannosylinositol phosphoceramide D (C26) [Golgi]. M(IP)2C transport (reversible), no gene assigned.
- mannosylinositol phosphorylceramide D (C26) [Golgi] + 1-phosphatidyl-1D-myo-inositol (1-16:1, 2-16:1) [Golgi membrane] => inositol phosphomannosylinositol phosphoceramide D (C26) [Golgi] + diglyceride (1-16:1, 2-16:1) [Golgi membrane]. inositolphosphotransferase (PI (1-16:1, 2-16:1) MIPC-D (C26)) (EC 2.-.-.-), encoded by I2H694_TETBL.
- mannosylinositol phosphorylceramide D (C26) [Golgi] + 1-phosphatidyl-1D-myo-inositol (1-18:0, 2-16:1) [Golgi membrane] => inositol phosphomannosylinositol phosphoceramide D (C26) [Golgi] + diglyceride (1-18:0, 2-16:1) [Golgi membrane]. inositolphosphotransferase (PI (1-18:0, 2-16:1) MIPC-D (C26)) (EC 2.-.-.-), encoded by I2H694_TETBL.
- mannosylinositol phosphorylceramide D (C26) [Golgi] + 1-phosphatidyl-1D-myo-inositol (1-18:1, 2-16:1) [Golgi membrane] => inositol phosphomannosylinositol phosphoceramide D (C26) [Golgi] + diglyceride (1-18:1, 2-16:1) [Golgi membrane]. inositolphosphotransferase (PI (1-18:1, 2-16:1) MIPC-D (C26)) (EC 2.-.-.-), encoded by I2H694_TETBL.
- mannosylinositol phosphorylceramide D (C26) [Golgi] + 1-phosphatidyl-1D-myo-inositol (1-16:0, 2-18:1) [Golgi membrane] => inositol phosphomannosylinositol phosphoceramide D (C26) [Golgi] + diglyceride (1-16:0, 2-18:1) [Golgi membrane]. inositolphosphotransferase (PI (1-16:0, 2-18:1) MIPC-D (C26)) (EC 2.-.-.-), encoded by I2H694_TETBL.
- mannosylinositol phosphorylceramide D (C26) [Golgi] + 1-phosphatidyl-1D-myo-inositol (1-16:1, 2-18:1) [Golgi membrane] => inositol phosphomannosylinositol phosphoceramide D (C26) [Golgi] + diglyceride (1-16:1, 2-18:1) [Golgi membrane]. inositolphosphotransferase (PI (1-16:1, 2-18:1) MIPC-D (C26)) (EC 2.-.-.-), encoded by I2H694_TETBL.
- mannosylinositol phosphorylceramide D (C26) [Golgi] + 1-phosphatidyl-1D-myo-inositol (1-18:0, 2-18:1) [Golgi membrane] => inositol phosphomannosylinositol phosphoceramide D (C26) [Golgi] + diglyceride (1-18:0, 2-18:1) [Golgi membrane]. inositolphosphotransferase (PI (1-18:0, 2-18:1) MIPC-D (C26)) (EC 2.-.-.-), encoded by I2H694_TETBL.
- mannosylinositol phosphorylceramide D (C26) [Golgi] + 1-phosphatidyl-1D-myo-inositol (1-18:1, 2-18:1) [Golgi membrane] => inositol phosphomannosylinositol phosphoceramide D (C26) [Golgi] + diglyceride (1-18:1, 2-18:1) [Golgi membrane]. inositolphosphotransferase (PI (1-18:1, 2-18:1) MIPC-D (C26)) (EC 2.-.-.-), encoded by I2H694_TETBL.
- mannosylinositol phosphorylceramide D (C26) [Golgi] => 1.13246 mannosylinositol phosphorylceramide backbone [Golgi] + 0.284483 C18:0 chain [cytoplasm] + 0.396698 C26:0 chain [cytoplasm]. mannosylinositol phosphorylceramide D (C26) [Golgi] SLIME rxn, no gene assigned. NOTES: pseudo-reaction part of the SLIMEr formalism (PR #112); units in mg/gDWh
- mannosylinositol phosphorylceramide D (C26) [Golgi] => mannosylinositol phosphorylceramide D (C26) [endoplasmic reticulum]. MIPC transport, no gene assigned.
- mannosylinositol phosphorylceramide D (C26) [endoplasmic reticulum] => mannosylinositol phosphorylceramide D (C26) [Golgi]. MIPC transport (reversible), no gene assigned.
- GDP-alpha-D-mannose [Golgi] => GDP-alpha-D-mannose [cytoplasm]. GDP-alpha-D-mannose transport (reversible), encoded by I2H400_TETBL.
- GDP-alpha-D-mannose [cytoplasm] => GDP-alpha-D-mannose [Golgi]. GDP-alpha-D-mannose transport, encoded by I2H400_TETBL.
- GMP [cytoplasm] + H+ [cytoplasm] => H+ [extracellular] + GMP [extracellular]. GMP transport via proton symport (reversible), no gene assigned. NOTES: added after the Biolog update (PR #149); seed:rxn05471;GMP_P Source
- H+ [extracellular] + GMP [extracellular] => GMP [cytoplasm] + H+ [cytoplasm]. GMP transport via proton symport, no gene assigned. NOTES: added after the Biolog update (PR #149); seed:rxn05471;GMP_P Source
- hydrogen peroxide + TRX1 => 2 H2O + TRX1 disulphide in the nucleus. thioredoxin (EC 1.11.1.15), encoded by I2GZM0_TETBL and I2GUU2_TETBL.
- kynurenic acid => quinaldic acid in the cytoplasm. spontaneous kynurenic acid to quinaldic acid, no gene assigned.
- 2-amino-3-carboxymuconate-6-semialdehyde => H2O + quinolinate in the cytoplasm. spontaneous 2-amino-3-carboxymuconate-6-semialdehyde to quinolinate, no gene assigned.
- quinolinate [cytoplasm] => quinolinate [mitochondrion]. quinolinate transport, no gene assigned.
- quinolinate [mitochondrion] => quinolinate [cytoplasm]. quinolinate transport (reversible), no gene assigned.
- H2O + trans-dec-2-enoyl-CoA => (R)-3-hydroxydecanoyl-CoA in the peroxisome. 2-enoyl-CoA hydratase (3-hydroxydecanoyl-CoA) (EC 1.1.1.n12, 4.2.1.119), encoded by I2H8L8_TETBL.
- (R)-3-hydroxydecanoyl-CoA + NAD => 3-oxodecanoyl-CoA + H+ + NADH in the peroxisome. 3-hydroxyacyl-CoA dehydrogenase (3-oxodecanoyl-CoA) (EC 1.1.1.n12, 4.2.1.119), encoded by I2H8L8_TETBL.
- H2O + trans-dodec-2-enoyl-CoA => (R)-3-hydroxylauroyl-CoA in the peroxisome. 2-enoyl-CoA hydratase (3-hydroxydodecanoyl-CoA) (EC 1.1.1.n12, 4.2.1.119), encoded by I2H8L8_TETBL.
- (R)-3-hydroxylauroyl-CoA + NAD => 3-oxolauroyl-CoA + H+ + NADH in the peroxisome. 3-hydroxyacyl-CoA dehydrogenase (3-oxododecanoyl-CoA) (EC 1.1.1.n12, 4.2.1.119), encoded by I2H8L8_TETBL.
- H2O + trans-tetradec-2-enoyl-CoA => (S)-3-hydroxytetradecanoyl-CoA in the peroxisome. 2-enoyl-CoA hydratase (3-hydroxytetradecanoyl-CoA) (EC 1.1.1.n12, 4.2.1.119), encoded by I2H8L8_TETBL.
- (S)-3-hydroxytetradecanoyl-CoA + NAD => 3-oxotetradecanoyl-CoA + H+ + NADH in the peroxisome. 3-hydroxyacyl-CoA dehydrogenase (3-oxotetradecanoyl-CoA) (EC 1.1.1.n12, 4.2.1.119), encoded by I2H8L8_TETBL.
- H2O + hexadec-2-enoyl-CoA => (S)-3-hydroxypalmitoyl-CoA in the peroxisome. 2-enoyl-CoA hydratase (3-hydroxyhexadecanoyl-CoA) (EC 1.1.1.n12, 4.2.1.119), encoded by I2H8L8_TETBL.
- (S)-3-hydroxypalmitoyl-CoA + NAD => 3-oxopalmitoyl-CoA + H+ + NADH in the peroxisome. 3-hydroxyacyl-CoA dehydrogenase (3-oxohexadecanoyl-CoA) (EC 1.1.1.n12, 4.2.1.119), encoded by I2H8L8_TETBL.
- H2O + trans-octadec-2-enoyl-CoA => 3-hydroxyoctadecanoyl-CoA in the peroxisome. 2-enoyl-CoA hydratase (3-hydroxyoctadecanoyl-CoA) (EC 1.1.1.n12, 4.2.1.119), encoded by I2H8L8_TETBL.
- 3-hydroxyoctadecanoyl-CoA + NAD => 3-oxooctadecanoyl-CoA + H+ + NADH in the peroxisome. 3-hydroxyacyl-CoA dehydrogenase (3-oxooctadecanoyl-CoA) (EC 1.1.1.n12, 4.2.1.119), encoded by I2H8L8_TETBL.
- H2O + trans-hexacos-2-enoyl-CoA => (S)-3-hydroxyhexacosanoyl-CoA in the peroxisome. 2-enoyl-CoA hydratase (3-hydroxyhexacosanoyl-CoA) (EC 1.1.1.n12, 4.2.1.119), encoded by I2H8L8_TETBL.
- (S)-3-hydroxyhexacosanoyl-CoA + NAD => 3-oxohexacosanoyl-CoA + H+ + NADH in the peroxisome. 3-hydroxyacyl-CoA dehydrogenase (3-oxohexacosanoyl-CoA) (EC 1.1.1.n12, 4.2.1.119), encoded by I2H8L8_TETBL.
- H2O + but-2-enoyl-CoA => (R)-3-hydroxybutanoyl-CoA in the peroxisome. 2-enoyl-CoA hydratase (3-hydroxybutanoyl-CoA) (EC 1.1.1.n12, 4.2.1.119), encoded by I2H8L8_TETBL.
- NAD + (R)-3-hydroxybutanoyl-CoA => H+ + NADH + acetoacetyl-CoA in the peroxisome. 3-hydroxyacyl-CoA dehydrogenase (3-oxobutanoyl-CoA) (EC 1.1.1.n12, 4.2.1.119), encoded by I2H8L8_TETBL.
- H2O + trans-hex-2-enoyl-CoA => (R)-3-hydroxyhexanoyl-CoA in the peroxisome. 2-enoyl-CoA hydratase (3-hydroxyhexanoyl-CoA) (EC 1.1.1.n12, 4.2.1.119), encoded by I2H8L8_TETBL.
- NAD + (R)-3-hydroxyhexanoyl-CoA => H+ + NADH + 3-oxohexanoyl-CoA in the peroxisome. 3-hydroxyacyl-CoA dehydrogenase (3-oxohexanoyl-CoA) (EC 1.1.1.n12, 4.2.1.119), encoded by I2H8L8_TETBL.
- H2O + trans-oct-2-enoyl-CoA => (R)-3-hydroxyoctanoyl-CoA in the peroxisome. 2-enoyl-CoA hydratase (3-hydroxyoctanoyl-CoA) (EC 1.1.1.n12, 4.2.1.119), encoded by I2H8L8_TETBL.
- NAD + (R)-3-hydroxyoctanoyl-CoA => H+ + NADH + 3-oxooctanoyl-CoA in the peroxisome. 3-hydroxyacyl-CoA dehydrogenase (3-oxooctanoyl-CoA) (EC 1.1.1.n12, 4.2.1.119), encoded by I2H8L8_TETBL.
- H2O + trans-icos-2-enoyl-CoA => (R)-3-hydroxyicosanoyl-CoA in the peroxisome. 2-enoyl-CoA hydratase (3-hydroxyicosanoyl-CoA) (EC 1.1.1.n12, 4.2.1.119), encoded by I2H8L8_TETBL.
- NAD + (R)-3-hydroxyicosanoyl-CoA => H+ + NADH + 3-oxoicosanoyl-CoA in the peroxisome. 3-hydroxyacyl-CoA dehydrogenase (3-oxoicosanoyl-CoA) (EC 1.1.1.n12, 4.2.1.119), encoded by I2H8L8_TETBL.
- H2O + trans-docos-2-enoyl-CoA => (R)-3-hydroxydocosanoyl-CoA in the peroxisome. 2-enoyl-CoA hydratase (3-hydroxydocosanoyl-CoA) (EC 1.1.1.n12, 4.2.1.119), encoded by I2H8L8_TETBL.
- NAD + (R)-3-hydroxydocosanoyl-CoA => H+ + NADH + 3-oxodocosanoyl-CoA in the peroxisome. 3-hydroxyacyl-CoA dehydrogenase (3-oxodocosanoyl-CoA) (EC 1.1.1.n12, 4.2.1.119), encoded by I2H8L8_TETBL.
- H2O + trans-tetracos-2-enoyl-CoA => (R)-3-hydroxytetracosanoyl-CoA in the peroxisome. 2-enoyl-CoA hydratase (3-hydroxytetracosanoyl-CoA) (EC 1.1.1.n12, 4.2.1.119), encoded by I2H8L8_TETBL.
- NAD + (R)-3-hydroxytetracosanoyl-CoA => H+ + NADH + 3-oxotetracosanoyl-CoA in the peroxisome. 3-hydroxyacyl-CoA dehydrogenase (3-oxotetracosanoyl-CoA) (EC 1.1.1.n12, 4.2.1.119), encoded by I2H8L8_TETBL.
- H2O + trans-2,cis-9-hexadecadienoyl-CoA => (R)-3-hydroxy-cis-hexadec-9-enoyl-CoA in the peroxisome. 2-enoyl-CoA hydratase (3-hydroxy-cis-hexadec-9-enoyl-CoA) (EC 1.1.1.n12, 4.2.1.119), encoded by I2H8L8_TETBL.
- NAD + (R)-3-hydroxy-cis-hexadec-9-enoyl-CoA => H+ + NADH + 3-oxo-cis-hexadec-9-enoyl-CoA in the peroxisome. 3-hydroxyacyl-CoA dehydrogenase (3-oxo-cis-hexadec-9-enoyl-CoA) (EC 1.1.1.n12, 4.2.1.119), encoded by I2H8L8_TETBL.
- H2O + trans-2,cis-7-tetradecadienoyl-CoA => (R)-3-hydroxy-cis-tetradec-7-enoyl-CoA in the peroxisome. 2-enoyl-CoA hydratase (3-hydroxy-cis-tetradec-7-enoyl-CoA) (EC 1.1.1.n12, 4.2.1.119), encoded by I2H8L8_TETBL.
- NAD + (R)-3-hydroxy-cis-tetradec-7-enoyl-CoA => H+ + NADH + 3-oxo-cis-tetradec-7-enoyl-CoA in the peroxisome. 3-hydroxyacyl-CoA dehydrogenase (3-oxo-cis-tetradec-7-enoyl-CoA) (EC 1.1.1.n12, 4.2.1.119), encoded by I2H8L8_TETBL.
- H2O + trans-2,cis-5-dodecadienoyl-CoA => (R)-3-hydroxy-cis-dodec-5-enoyl-CoA in the peroxisome. 2-enoyl-CoA hydratase (3-hydroxy-cis-dodec-5-enoyl-CoA) (EC 1.1.1.n12, 4.2.1.119), encoded by I2H8L8_TETBL.
- NAD + (R)-3-hydroxy-cis-dodec-5-enoyl-CoA => H+ + NADH + 3-oxo-cis-dodec-5-enoyl-CoA in the peroxisome. 3-hydroxyacyl-CoA dehydrogenase (3-oxo-cis-dodec-5-enoyl-CoA) (EC 1.1.1.n12, 4.2.1.119), encoded by I2H8L8_TETBL.
- H2O + trans-2,cis-9-octadecadienoyl-CoA => (R)-3-hydroxy-cis-octadec-9-enoyl-CoA in the peroxisome. 2-enoyl-CoA hydratase (3-hydroxy-cis-octadec-9-enoyl-CoA) (EC 1.1.1.n12, 4.2.1.119), encoded by I2H8L8_TETBL.
- NAD + (R)-3-hydroxy-cis-octadec-9-enoyl-CoA => H+ + NADH + 3-oxo-cis-octadec-9-enoyl-CoA in the peroxisome. 3-hydroxyacyl-CoA dehydrogenase (3-oxo-cis-octadec-9-enoyl-CoA) (EC 1.1.1.n12, 4.2.1.119), encoded by I2H8L8_TETBL.
- H2O + trans-2,cis-7-hexadecadienoyl-CoA => (R)-3-hydroxy-cis-hexadec-7-enoyl-CoA in the peroxisome. 2-enoyl-CoA hydratase (3-hydroxy-cis-hexadec-7-enoyl-CoA) (EC 1.1.1.n12, 4.2.1.119), encoded by I2H8L8_TETBL.
- NAD + (R)-3-hydroxy-cis-hexadec-7-enoyl-CoA => H+ + NADH + 3-oxo-cis-hexadec-7-enoyl-CoA in the peroxisome. 3-hydroxyacyl-CoA dehydrogenase (3-oxo-cis-hexadec-7-enoyl-CoA) (EC 1.1.1.n12, 4.2.1.119), encoded by I2H8L8_TETBL.
- H2O + trans-2,cis-5-tetradecadienoyl-CoA => (R)-3-hydroxy-cis-tetradec-5-enoyl-CoA in the peroxisome. 2-enoyl-CoA hydratase (3-hydroxy-cis-tetradec-5-enoyl-CoA) (EC 1.1.1.n12, 4.2.1.119), encoded by I2H8L8_TETBL.
- NAD + (R)-3-hydroxy-cis-tetradec-5-enoyl-CoA => H+ + NADH + 3-oxo-cis-tetradec-5-enoyl-CoA in the peroxisome. 3-hydroxyacyl-CoA dehydrogenase (3-oxo-cis-tetradec-5-enoyl-CoA) (EC 1.1.1.n12, 4.2.1.119), encoded by I2H8L8_TETBL.
- trans-3,cis-5-dodecadienoyl-CoA => trans-2,trans-4-dodecadienoyl-CoA in the peroxisome. delta(3,5)-delta(2,4)-dienoyl-CoA isomerase (trans-3,cis-5-dodecadienoyl-CoA) (EC 5.3.3.-), encoded by I2H466_TETBL.
- trans-3,cis-5-tetradecadienoyl-CoA => trans-2,trans-4-tetradecadienoyl-CoA in the peroxisome. delta(3,5)-delta(2,4)-dienoyl-CoA isomerase (trans-3,cis-5-tetradecadienoyl-CoA) (EC 5.3.3.-), encoded by I2H466_TETBL.
- H2O + 1-acyl-sn-glycerol 3-phosphate (16:0) => phosphate + 1-monoglyceride (16:0) in the Golgi membrane. lysoPA phosphatase (16:0), Golgi membrane (EC 3.1.3.-, 3.1.3.4), encoded by I2GW13_TETBL.
- H2O + 1-acyl-sn-glycerol 3-phosphate (16:1) => phosphate + 1-monoglyceride (16:1) in the Golgi membrane. lysoPA phosphatase (16:1), Golgi membrane (EC 3.1.3.-, 3.1.3.4), encoded by I2GW13_TETBL.
- H2O + 1-acyl-sn-glycerol 3-phosphate (18:0) => phosphate + 1-monoglyceride (18:0) in the Golgi membrane. lysoPA phosphatase (18:0), Golgi membrane (EC 3.1.3.-, 3.1.3.4), encoded by I2GW13_TETBL.
- H2O + 1-acyl-sn-glycerol 3-phosphate (18:1) => phosphate + 1-monoglyceride (18:1) in the Golgi membrane. lysoPA phosphatase (18:1), Golgi membrane (EC 3.1.3.-, 3.1.3.4), encoded by I2GW13_TETBL.
- ATP [cytoplasm] + H2O [cytoplasm] + taurocholic acid [cytoplasm] => ADP [cytoplasm] + H+ [cytoplasm] + phosphate [cytoplasm] + taurocholic acid [vacuole]. taurcholate via ABC system, encoded by I2GWH4_TETBL or I2H231_TETBL or I2H6L6_TETBL or I2H299_TETBL or I2GVM6_TETBL.
- 2-methylbutyl acetate [cytoplasm] => 2-methylbutyl acetate [extracellular]. 2-methylbutyl transport, no gene assigned.
- gamma-aminobutyrate [extracellular] + H+ [extracellular] => gamma-aminobutyrate [cytoplasm] + H+ [cytoplasm]. 4-aminobutyrate transport, encoded by I2H0N7_TETBL.
- ethyl acetate [cytoplasm] => ethyl acetate [extracellular]. acetic ester transport, no gene assigned.
- adenine [extracellular] + H+ [extracellular] => adenine [cytoplasm] + H+ [cytoplasm]. adenine transport, encoded by I2H1K6_TETBL or I2H2X2_TETBL or I2GYW4_TETBL.
- adenine [cytoplasm] => adenine [mitochondrion]. adenine transport, no gene assigned.
- adenine [mitochondrion] => adenine [cytoplasm]. adenine transport (reversible), no gene assigned.
- adenosine [extracellular] + H+ [extracellular] => adenosine [cytoplasm] + H+ [cytoplasm]. adenosine transport, encoded by I2GVV7_TETBL.
- ADP [cytoplasm] + ATP [mitochondrion] => ADP [mitochondrion] + ATP [cytoplasm]. ADP/ATP transporter, encoded by I2H7E0_TETBL.
- allantoin [extracellular] => allantoin [cytoplasm]. allantoin uniport, encoded by I2H768_TETBL.
- ammonium [extracellular] => ammonium [cytoplasm]. ammonia transport, encoded by I2GVA8_TETBL or I2H1E1_TETBL or I2GXT7_TETBL.
- biotin [extracellular] + H+ [extracellular] => biotin [cytoplasm] + H+ [cytoplasm]. biotin uptake, encoded by I2H973_TETBL.
- choline [extracellular] + H+ [extracellular] => choline [cytoplasm] + H+ [cytoplasm]. choline transport, encoded by I2GV45_TETBL.
- choline [cytoplasm] => choline [cell envelope]. choline transport (reversible), encoded by I2GV45_TETBL.
- choline [cell envelope] => choline [cytoplasm]. choline transport, encoded by I2GV45_TETBL.
- CoA [cytoplasm] => CoA [mitochondrion]. coenzyme A transport, encoded by I2GZB5_TETBL.
- cytidine [extracellular] + H+ [extracellular] => cytidine [cytoplasm] + H+ [cytoplasm]. cytidine transport, encoded by I2GVV7_TETBL.
- cytosine [extracellular] + H+ [extracellular] => cytosine [cytoplasm] + H+ [cytoplasm]. cytosine transport, encoded by I2H1K6_TETBL or I2H2X2_TETBL or I2GYW4_TETBL.
- FADH2 [mitochondrion] => FADH2 [cytoplasm]. fadH2 transport, encoded by I2H750_TETBL.
- GDP [mitochondrion] + GTP [cytoplasm] + H+ [cytoplasm] => GDP [cytoplasm] + GTP [mitochondrion] + H+ [mitochondrion]. GTP/GDP translocase, encoded by I2H7J5_TETBL.
- H+ [extracellular] + myo-inositol [extracellular] => H+ [cytoplasm] + myo-inositol [cytoplasm]. inositol transport, encoded by I2GZU4_TETBL.
- myo-inositol [cytoplasm] => myo-inositol [endoplasmic reticulum membrane]. myo-inositol transport, cytoplasm-ER membrane, no gene assigned.
- myo-inositol [endoplasmic reticulum membrane] => myo-inositol [cytoplasm]. myo-inositol transport, cytoplasm-ER membrane (reversible), no gene assigned.
- myo-inositol + oxygen => H+ + H2O + D-glucuronate in the cytoplasm. myo-Inositol:oxygen oxidoreductase (EC 1.13.99.1), encoded by I2GUL8_TETBL.
- iron(2+) [extracellular] => iron(2+) [cytoplasm]. iron (II) transport, encoded by I2GYV8_TETBL or I2H2Y9_TETBL.
- isoamyl acetate [cytoplasm] => isoamyl acetate [extracellular]. isoamyl acetate transport, no gene assigned.
- isobutyl acetate [cytoplasm] => isobutyl acetate [extracellular]. isobutyl acetate transport, no gene assigned.
- H+ [vacuole] + L-cystine [vacuole] => H+ [cytoplasm] + L-cystine [cytoplasm]. L-cystine transport, encoded by I2H950_TETBL.
- N,N'-diformyldityrosine [cytoplasm] => N,N'-diformyldityrosine [extracellular]. N,N'-diformyldityrosine transport, encoded by I2GYT2_TETBL.
- NAD [cytoplasm] => NAD [mitochondrion]. NAD transport, encoded by I2GUU8_TETBL.
- dAMP [mitochondrion] + NAD [cytoplasm] => dAMP [cytoplasm] + NAD [mitochondrion]. NAD transport, encoded by I2GUU8_TETBL.
- AMP [mitochondrion] + NAD [cytoplasm] => AMP [cytoplasm] + NAD [mitochondrion]. NAD transport, encoded by I2GUU8_TETBL.
- dGMP [mitochondrion] + NAD [cytoplasm] => dGMP [cytoplasm] + NAD [mitochondrion]. NAD transport, encoded by I2GUU8_TETBL.
- H+ [cytoplasm] + ornithine [mitochondrion] => H+ [mitochondrion] + ornithine [cytoplasm]. ornithine transport, encoded by I2GVB0_TETBL.
- H+ [cytoplasm] + ornithine [cytoplasm] => H+ [extracellular] + ornithine [extracellular]. orntithine transport (reversible), encoded by I2H907_TETBL or I2H0N4_TETBL or I2GW36_TETBL or I2GZP0_TETBL or I2GW10_TETBL or I2H797_TETBL or I2GW37_TETBL.
- H+ [extracellular] + ornithine [extracellular] => H+ [cytoplasm] + ornithine [cytoplasm]. orntithine transport, encoded by I2H907_TETBL or I2H0N4_TETBL or I2GW36_TETBL or I2GZP0_TETBL or I2GW10_TETBL or I2H797_TETBL or I2GW37_TETBL.
- phenethyl acetate [cytoplasm] => phenethyl acetate [extracellular]. phenethyl acetate transport, no gene assigned.
- H+ [extracellular] + phosphate [extracellular] => H+ [cytoplasm] + phosphate [cytoplasm]. phosphate transport, encoded by I2GYD4_TETBL or I2H9K7_TETBL or I2H6V7_TETBL or I2H1Z6_TETBL.
- H+ [cytoplasm] + phosphate [cytoplasm] => H+ [mitochondrion] + phosphate [mitochondrion]. phosphate transport, encoded by I2H3G1_TETBL or I2H3A4_TETBL.
- H+ [extracellular] + S-adenosyl-L-methionine [extracellular] => H+ [cytoplasm] + S-adenosyl-L-methionine [cytoplasm]. S-adenosyl-L-methionine transport, encoded by I2H907_TETBL or I2H0N4_TETBL or I2GZP0_TETBL or I2GW10_TETBL or I2H797_TETBL.
- H+ [extracellular] + S-methyl-L-methionine [extracellular] => H+ [cytoplasm] + S-methyl-L-methionine [cytoplasm]. S-methylmethionine permease, encoded by I2H907_TETBL or I2H0N4_TETBL or I2GZP0_TETBL or I2GW10_TETBL or I2H797_TETBL.
- H+ [extracellular] + sodium [cytoplasm] => H+ [cytoplasm] + sodium [extracellular]. sodium proton antiporter, encoded by I2GVQ2_TETBL or I2H7Q4_TETBL or I2H4P2_TETBL.
- sulphate [extracellular] => sulphate [cytoplasm]. sulfate uniport, encoded by I2H642_TETBL.
- H+ [extracellular] + thiamine [extracellular] => H+ [cytoplasm] + thiamine [cytoplasm]. thiamine transport, encoded by I2H7L1_TETBL or I2GXK2_TETBL.
- UDP-D-galactose [cytoplasm] => UDP-D-galactose [Golgi]. UDPgalactose transport, encoded by I2H6V1_TETBL.
- H+ [extracellular] + uracil [extracellular] => H+ [cytoplasm] + uracil [cytoplasm]. uracil transport, encoded by I2H768_TETBL.
- ribose-5-phosphate + uracil => H2O + pseudouridine 5'-phosphate in the cytoplasm. yUMP synthetase (EC 5.4.99.-, 5.4.99.25, 5.4.99.44, 5.4.99.45), encoded by I2H0H2_TETBL or I2GWS5_TETBL or I2GWA5_TETBL.
- H2O + pseudouridine 5'-phosphate => ribose-5-phosphate + uracil in the cytoplasm. yUMP synthetase (reversible) (EC 5.4.99.-, 5.4.99.25, 5.4.99.44, 5.4.99.45), encoded by I2H0H2_TETBL or I2GWS5_TETBL or I2GWA5_TETBL.
- H+ [extracellular] + uridine [extracellular] => H+ [cytoplasm] + uridine [cytoplasm]. uridine transport, encoded by I2H768_TETBL.
- FMN [mitochondrion] + H+ [cytoplasm] + UMP [mitochondrion] + UTP [cytoplasm] => FMN [cytoplasm] + H+ [mitochondrion] + UMP [cytoplasm] + UTP [mitochondrion]. UTP transport, encoded by I2GYU1_TETBL.
- 2 H+ [cytoplasm] + UMP [mitochondrion] + UTP [cytoplasm] => 2 H+ [mitochondrion] + UMP [cytoplasm] + UTP [mitochondrion]. UTP/UMP antiport, encoded by I2GYU1_TETBL.
- H2O [extracellular] => H2O [cytoplasm]. water diffusion, encoded by I2H8R6_TETBL or I2H7Z0_TETBL.
- O-acetylcarnitine [peroxisome] => O-acetylcarnitine [cytoplasm]. acetylcarnitine transport, no gene assigned.
- (R)-carnitine [mitochondrion] + O-acetylcarnitine [cytoplasm] => (R)-carnitine [cytoplasm] + O-acetylcarnitine [mitochondrion]. carnithine-acetylcarnithine carrier, encoded by I2GXY4_TETBL.
- (R)-carnitine [cytoplasm] => (R)-carnitine [peroxisome]. carnitine transport, no gene assigned.
- (R)-carnitine [cytoplasm] + O-acetylcarnitine [peroxisome] => (R)-carnitine [peroxisome] + O-acetylcarnitine [cytoplasm]. carnitine-acetylcarnitine carrier, no gene assigned.
- O-acetylcarnitine [cytoplasm] => O-acetylcarnitine [mitochondrion]. O-acetylcarnintine transport into mitochondria, encoded by I2GXY4_TETBL.
- (R)-carnitine [cytoplasm] => (R)-carnitine [extracellular]. L-carnitine transport (reversible), encoded by I2H110_TETBL or I2H660_TETBL.
- (R)-carnitine [extracellular] => (R)-carnitine [cytoplasm]. L-carnitine transport, encoded by I2H110_TETBL or I2H660_TETBL.
- ADP [cytoplasm] => ADP [nucleus]. ADP transport, no gene assigned.
- ADP [cytoplasm] => ADP [endoplasmic reticulum]. ADP transport, no gene assigned.
- AMP [nucleus] => AMP [cytoplasm]. AMP transport, no gene assigned.
- ATP [cytoplasm] => ATP [nucleus]. ATP diffusion, no gene assigned.
- ATP [cytoplasm] => ATP [endoplasmic reticulum]. ATP transport, no gene assigned.
- CO2 + H2O => bicarbonate + H+ in the mitochondrion. bicarbonate formation, no gene assigned.
- bicarbonate + H+ => CO2 + H2O in the mitochondrion. bicarbonate formation (reversible), no gene assigned.
- CO2 + H2O => bicarbonate + H+ in the nucleus. bicarbonate formation, no gene assigned.
- bicarbonate + H+ => CO2 + H2O in the nucleus. bicarbonate formation (reversible), no gene assigned.
- bicarbonate [nucleus] => bicarbonate [cytoplasm]. bicarbonate transport (reversible), no gene assigned.
- bicarbonate [cytoplasm] => bicarbonate [nucleus]. bicarbonate transport, no gene assigned.
- ATP + bicarbonate + L-threonine + 1.3617e-06 prot_I2H4Z3 => diphosphate + H2O + L-Threonylcarbamoyladenylate in the cytoplasm. ATP:L-threonyl,bicarbonate adenylyltransferase (No1), encoded by I2H4Z3_TETBL.
- bicarbonate + H+ + 1.382e-10 prot_I2GZ63 => CO2 + H2O in the cytoplasm. bicarbonate formation (reversible) (No1), encoded by I2GZ63_TETBL.
- CO2 + H2O => bicarbonate + H+ in the extracellular. bicarbonate formation, no gene assigned.
- bicarbonate + H+ => CO2 + H2O in the extracellular. bicarbonate formation (reversible), no gene assigned.
- chorismate => 4-hydroxybenzoate + pyruvate in the cytoplasm. chorismate pyruvate lyase, no gene assigned.
- CMP + H2O => cytosine + ribose-5-phosphate in the cytoplasm. CMP nucleosidase, no gene assigned.
- CO2 [cytoplasm] => CO2 [endoplasmic reticulum]. CO2 transport, no gene assigned.
- CO2 [nucleus] => CO2 [cytoplasm]. CO2 transport, no gene assigned.
- CO2 [cytoplasm] => CO2 [peroxisome]. CO2 transport, no gene assigned.
- CO2 [cytoplasm] => CO2 [mitochondrion]. CO2 transport, no gene assigned.
- CO2 [cytoplasm] => CO2 [extracellular]. CO2 transport, no gene assigned.
- CoA [cytoplasm] => CoA [endoplasmic reticulum]. coenzyme A transport, no gene assigned.
- CoA [cytoplasm] => CoA [nucleus]. coenzyme A transport, no gene assigned.
- CoA [peroxisome] => CoA [cytoplasm]. coenzyme A transport, no gene assigned.
- ATP + CMP => ADP + CDP in the cytoplasm. cytidylate kinase (CMP), no gene assigned.
- CDP [cytoplasm] => CDP [nucleus]. CDP transport, no gene assigned.
- CDP [nucleus] => CDP [cytoplasm]. CDP transport (reversible), no gene assigned.
- CDP [cytoplasm] => CDP [endoplasmic reticulum membrane]. CDP transport, cytoplasm-ER membrane, no gene assigned.
- CDP [endoplasmic reticulum membrane] => CDP [cytoplasm]. CDP transport, cytoplasm-ER membrane (reversible), no gene assigned.
- ATP + H+ + H2O => ammonium + ITP in the cytoplasm. ATP deamination, no gene assigned.
- ADP + H+ + H2O => ammonium + IDP in the cytoplasm. ADP deamination, no gene assigned.
- 2'-deoxyadenosine [extracellular] => 2'-deoxyadenosine [cytoplasm]. deoxyadenosine transport, no gene assigned.
- deoxycytidine [extracellular] => deoxycytidine [cytoplasm]. deoxycytidine transport, no gene assigned.
- 2'-deoxyguanosine [extracellular] => 2'-deoxyguanosine [cytoplasm]. deoxyguanosine transport, no gene assigned.
- 2'-deoxyinosine [extracellular] => 2'-deoxyinosine [cytoplasm]. deoxyinosine transport, no gene assigned.
- 2'-deoxyuridine [extracellular] => 2'-deoxyuridine [cytoplasm]. deoxyuridine transport, encoded by I2H768_TETBL.
- 2'-deoxyuridine + ATP => ADP + dUMP + H+ in the cytoplasm. deoxyuridine kinase (ATP:deoxyuridine), no gene assigned.
- dUMP [cytoplasm] => dUMP [nucleus]. dUMP transport, no gene assigned.
- dUMP [nucleus] => dUMP [cytoplasm]. dUMP transport (reversible), no gene assigned.
- 3'-dephospho-CoA + ATP => ADP + CoA + H+ in the cytoplasm. dephospho-CoA kinase, no gene assigned.
- 7,8-dihydroneopterin 3'-triphosphate + H2O => 7,8-dihydroneopterin 3'-phosphate + diphosphate + H+ in the cytoplasm. dihydroneopterin triphosphate pyrophosphatase, no gene assigned.
- 7,8-dihydroneopterin 3'-phosphate + H2O + 7.2527e-08 prot_I2H055 => 7,8-dihydroneopterin + phosphate in the cytoplasm. dihydroneopterin monophosphate dephosphorylase (No1), encoded by I2H055_TETBL.
- 7,8-dihydroneopterin [cytoplasm] => 7,8-dihydroneopterin [mitochondrion]. dhnpt transport, no gene assigned.
- 7,8-dihydroneopterin [mitochondrion] => 7,8-dihydroneopterin [cytoplasm]. dhnpt transport (reversible), no gene assigned.
- diphosphate [cytoplasm] => diphosphate [peroxisome]. diphosphate transport, no gene assigned.
- ATP + FMN + H+ => diphosphate + FAD in the mitochondrion. FMN adenylyltransferase, encoded by I2H4M0_TETBL.
- formate [mitochondrion] => formate [cytoplasm]. formate transport, no gene assigned.
- formate [cytoplasm] => formate [extracellular]. formate transport (reversible), encoded by I2H4Y2_TETBL or I2H741_TETBL or I2H4Y1_TETBL or I2H7L2_TETBL.
- formate [extracellular] => formate [cytoplasm]. formate transport, encoded by I2H4Y2_TETBL or I2H741_TETBL or I2H4Y1_TETBL or I2H7L2_TETBL.
- ATP + D-fructose 1-phosphate => ADP + D-fructose 1,6-bisphosphate + H+ in the cytoplasm. fructose-1-phosphate kinase, no gene assigned.
- GDP [Golgi] => GDP [cytoplasm]. GDP transport, no gene assigned.
- GDP [cytoplasm] => GDP [nucleus]. GDP transport, no gene assigned.
- guanosine [extracellular] => guanosine [cytoplasm]. guanosine transport, no gene assigned.
- ATP + guanosine => ADP + GMP + H+ in the cytoplasm. guanosine kinase, no gene assigned.
- guanosine [cytoplasm] => guanosine [mitochondrion]. guanosine transport, no gene assigned.
- H+ [extracellular] => H+ [cytoplasm]. H+ diffusion, no gene assigned.
- H+ [cytoplasm] => H+ [endoplasmic reticulum]. H+ diffusion, no gene assigned.
- H+ [cytoplasm] => H+ [Golgi]. H+ diffusion, no gene assigned.
- H+ [cytoplasm] => H+ [lipid particle]. H+ diffusion, no gene assigned.
- H+ [cytoplasm] => H+ [nucleus]. H+ diffusion, no gene assigned.
- H+ [cytoplasm] => H+ [peroxisome]. H+ diffusion, no gene assigned.
- H+ [cytoplasm] => H+ [vacuole]. H+ diffusion, no gene assigned.
- hydrogen peroxide [cytoplasm] => hydrogen peroxide [nucleus]. hydrogen peroxide transport, no gene assigned.
- inosine [extracellular] => inosine [cytoplasm]. inosine transport, no gene assigned.
- ATP + inosine => ADP + H+ + IMP in the cytoplasm. insosine kinase, no gene assigned.
- 1-pyrroline-3-hydroxy-5-carboxylic acid + H+ + H2O => L-4-hydroxyglutamic semialdehyde in the mitochondrion. L-1-pyrroline-3-hydroxy-5-carboxylate spontaneous conversion to L-4-hydroxyglutamate semialdehyde, no gene assigned.
- H+ + L-2-amino-3-oxobutanoate => aminoacetone + CO2 in the cytoplasm. L-2-amino-3-oxobutanoate decarboxylation (spontaneous), no gene assigned.
- (R)-carnitine [mitochondrion] => (R)-carnitine [cytoplasm]. L-carnitine transport, encoded by I2GXY4_TETBL.
- L-isoleucine [mitochondrion] => L-isoleucine [cytoplasm]. L-isoleucine transport, no gene assigned.
- H+ [vacuole] + L-isoleucine [cytoplasm] => H+ [cytoplasm] + L-isoleucine [vacuole]. L-isoleucine transport, encoded by I2H359_TETBL.
- H+ [cytoplasm] + L-isoleucine [cytoplasm] => H+ [extracellular] + L-isoleucine [extracellular]. L-isoleucine transport (reversible), encoded by I2H907_TETBL or I2H0N4_TETBL or I2GZP0_TETBL or I2GW10_TETBL or I2H797_TETBL.
- H+ [extracellular] + L-isoleucine [extracellular] => H+ [cytoplasm] + L-isoleucine [cytoplasm]. L-isoleucine transport, encoded by I2H907_TETBL or I2H0N4_TETBL or I2GZP0_TETBL or I2GW10_TETBL or I2H797_TETBL.
- NADPH [cytoplasm] => NADPH [endoplasmic reticulum]. NADPH transport, no gene assigned.
- ammonium [cytoplasm] => ammonium [mitochondrion]. NH3 transport, no gene assigned.
- NMN [extracellular] => NMN [cytoplasm]. NMN transport, no gene assigned.
- NMN [cytoplasm] => NMN [nucleus]. NMN transport, no gene assigned.
- NMN [nucleus] => NMN [cytoplasm]. NMN transport (reversible), no gene assigned.
- NMN [cytoplasm] => NMN [peroxisome]. NMN transport, no gene assigned.
- NMN [peroxisome] => NMN [cytoplasm]. NMN transport (reversible), no gene assigned.
- oxygen [cytoplasm] => oxygen [endoplasmic reticulum]. O2 transport, no gene assigned.
- oxygen [cytoplasm] => oxygen [mitochondrion]. O2 transport, no gene assigned.
- oxygen [extracellular] => oxygen [cytoplasm]. O2 transport, no gene assigned.
- oxygen [cytoplasm] => oxygen [peroxisome]. O2 transport, no gene assigned.
- phosphate [cytoplasm] => phosphate [vacuole]. phosphate transport, encoded by I2H9K7_TETBL or I2H6V7_TETBL or I2H1Z6_TETBL.
- diphosphate [cytoplasm] => diphosphate [mitochondrion]. pyrophosphate transport, no gene assigned.
- riboflavin [extracellular] => riboflavin [cytoplasm]. riboflavin transport, encoded by I2GUX4_TETBL or I2H2I3_TETBL.
- riboflavin [cytoplasm] => riboflavin [mitochondrion]. riboflavin transport, no gene assigned.
- D-ribose [extracellular] => D-ribose [cytoplasm]. ribose transporter, encoded by I2H3X0_TETBL or Tetrapisispora_blattae@Seq_1400 or I2GVJ8_TETBL or I2GVL6_TETBL or I2GVI7_TETBL or I2GXS5_TETBL or I2H9F9_TETBL or I2H4E8_TETBL or I2GVJ0_TETBL or I2H9F9_TETBL or I2GVI9_TETBL or I2GUX2_TETBL or I2H3W9_TETBL or I2H3X0_TETBL or I2GVJ1_TETBL or I2H9F9_TETBL or I2H5Q0_TETBL or I2GVJ5_TETBL.
- ATP + TMP => ADP + TDP in the cytoplasm. thiamine-phosphate kinase, no gene assigned.
- TDP [cytoplasm] => TDP [mitochondrion]. thiamine diphosphate transport, encoded by I2H0Y7_TETBL.
- H2O [cytoplasm] => H2O [endoplasmic reticulum]. water diffusion, encoded by I2H8R6_TETBL or I2H7Z0_TETBL.
- H2O [cytoplasm] => H2O [Golgi]. water diffusion, no gene assigned.
- H2O [cytoplasm] => H2O [mitochondrion]. water diffusion, no gene assigned.